EMBL GEMs Streptomyces glaucescens GLA O: Tyrosine metabolism
Organism: Streptomyces glaucescens GLA O
5 reactions and 5 genes.
The model file names no subsystems; reactions are grouped by the subsystem or pathway that their identifiers have in BiGG, VMH, KEGG or MetaCyc, so a group may be only a fragment of its pathway.

1. 4 Hydroxyphenylpyruvateoxygen oxidoreductase (34HPPOR), EC 1.13.11.27
   3-(4-Hydroxyphenyl)pyruvate + O2 -> CO2 + Homogentisate  (cytosol)
   Genes: WP_043501249.1

2. Homogentisateoxygen 1 2 oxidoreductase  decyclizing (HGNTOR), EC 1.13.11.5
   O2 + Homogentisate -> H+ + 4 Maleylacetoacetate  (cytosol)
   Genes: WP_052414062.1

3. Maleylacetoacetate isomerase (MACACI), EC 5.2.1.2
   4 Maleylacetoacetate -> 4 Fumarylacetoacetate  (cytosol)

4. Fumarylacetoacetase (FUMAC), EC 3.7.1.2
   H2O + 4 Fumarylacetoacetate -> Acetoacetate + Fumarate + H+  (cytosol)
   Genes: WP_043503209.1

5. 2-hydroxyhepta-2,4-diene-1,7-dioate isomerase (HHDDI)
   2-Hydroxyhepta-2-4-dienedioate <-> 2-Oxohept-3-ene-1,7-dioate  (cytosol)
   Genes: WP_043501160.1 or WP_063838858.1